Organism: Glycine max
Source: MapMan bin assignment (MapMan store resource 533)

Genes assigned to this bin (6):
GS1-GAMMA, GS1alpha, GS1GAMMA2, LOC100817922, LOC547953, LOC548082

MapMan bin: Nutrient uptake > nitrogen assimilation > ammonium assimilation > glutamine synthetase activities > cytosolic glutamine synthetase (GLN1)
Identifier: 25.1.4.1.1
Parent bin: Nutrient uptake > nitrogen assimilation > ammonium assimilation > glutamine synthetase activities
